Regulon: LOC107433002 targets
Species: Ziziphus jujuba
Database: PlantRegMap
Product: transcription factor MYB60
Method: promoter scan with the factor's binding motif, no further support

Genes with the motif in their promoter (1235):
LOC107426730, LOC107426326, TRNAK-UUU, LOC107434263, LOC107415922, LOC107417578, LOC107430953, LOC107418260, LOC107426004, LOC107420730, LOC107427743, LOC107428126, LOC107412283, LOC107431731, LOC107423516, LOC107411530, LOC107430153, LOC107413471, LOC107433210, LOC107427690, LOC107416083, LOC107422911, LOC107416049, LOC107404235, LOC107428108,
LOC107406344, LOC107426833, LOC107403871, LOC107427171, LOC107425294, LOC107431126, LOC107407376, LOC107420650, LOC107425857, LOC107416907, LOC107415681, LOC107434877, LOC107435204, LOC107426275, LOC107410499, LOC107413630, LOC107429759, LOC107410706, LOC107414313, LOC107404851, LOC107423978, LOC107404205, LOC107432174, LOC107409858, LOC107420396,
LOC107418448, LOC107422627, LOC107420744, LOC107411615, LOC107426776, LOC107430860, LOC107412506, LOC107410682, LOC107409986, LOC107414813, LOC107420902, LOC107414507, LOC107425444, LOC107426520, LOC107406290, LOC107424931, LOC107424491, LOC107430450, LOC107410610, LOC107408817, LOC107431056, LOC107416048, LOC107412848, LOC107430453, LOC107406617,
LOC107410891, LOC107419365, LOC107431461, LOC107429405, LOC107430637, LOC107420144, LOC107434821, LOC107423710, LOC107434863, LOC107409632, LOC107405633, LOC107428096, LOC107420343, LOC107418055, LOC107412136, LOC107425082, LOC107406065, LOC107428414, LOC107431958, LOC107407871, LOC107415881, LOC107431825, LOC107407259, LOC107428764, LOC107418303,
LOC107406975, LOC107423363, LOC107414371, LOC107410290, LOC107434983, LOC107419236, LOC107404507, LOC107430313, LOC107412458, LOC107411003, LOC107424048, LOC107433157, LOC107419083, LOC107427646, LOC107418647, LOC107415473, LOC107424287, LOC107419699, LOC107407178, LOC107426948, LOC107403773, LOC107416694, LOC107404879, LOC107418079, LOC107427930,
LOC107418166, LOC107403306, LOC107419596, LOC107432031, LOC107408880, LOC107403539, LOC107431041, LOC107415994, LOC107406692, LOC107406537, LOC107429076, LOC107413289, LOC107423574, LOC107433978, LOC107409908, LOC107422626, LOC107414212, LOC107420603, LOC107433232, LOC107428610, LOC107403323, LOC107435401, LOC107414126, LOC107431758, LOC107404769,
LOC107410986, LOC107418148, LOC107414117, LOC107424334, LOC107408003, LOC107427655, LOC107416827, LOC107428161, LOC107424070, LOC107435275, LOC107433884, LOC107409654, LOC107413441, LOC107412325, LOC107412180, LOC107419601, LOC107435545, LOC107429165, LOC107424292, LOC107426060, LOC107420172, LOC107417960, LOC107422433, LOC107432778, LOC107411453,
LOC107412120, LOC107411668, LOC107430722, LOC107425908, LOC107423467, LOC107428959, LOC107427978, LOC107420741, LOC107424942, LOC107421271, TRNAL-CAA, LOC107426506, LOC107411389, LOC107416888, LOC107406354, LOC107435884, LOC107426690, LOC107426059, LOC107413028, LOC107409900, LOC107425884, LOC107414406, LOC107411643, LOC107423919, LOC107405900,
LOC107411824, LOC107425585, LOC107408985, LOC107429456, LOC107424617, LOC107416384, LOC107406593, LOC107426349, LOC107426627, LOC107415645, LOC107411032, LOC107435498, LOC107419395, LOC107408366, LOC107404942, LOC107411864, LOC107426169, LOC107417405, LOC107417237, LOC107411339, LOC107434312, LOC107418947, LOC107423891, LOC107419818, LOC107413280,
LOC107434800, LOC107413611, LOC107428452, LOC107431380, LOC107422755, LOC107405136, LOC107412573, LOC107405631, LOC107431072, LOC107428338, LOC107421758, LOC107423952, LOC107435931, LOC107432138, LOC107416176, LOC107431023, LOC107423883, LOC107420070, LOC107413048, LOC107407868, LOC107405163, LOC107412196, LOC107408968, LOC107408901, LOC107428076,
LOC107417357, LOC107404333, LOC107433313, LOC107419877, LOC107426080, LOC107414217, LOC107430139, LOC107416489, LOC107432457, LOC107418056, LOC107430129, LOC107421275, LOC107405355, LOC107419880, LOC107417285, LOC107434033, LOC107408922, LOC107413695, LOC107411400, LOC107407244, LOC107430351, LOC107423786, LOC107404067, LOC107416541, LOC107431530,
LOC107411943, LOC107408793, LOC107419990, LOC107405027, LOC107435119, LOC107406346, LOC107434217, LOC107421134, LOC107416192, LOC107423984, LOC107407482, LOC107434562, LOC107413372, LOC107411611, LOC107417531, LOC107404211, LOC107420417, LOC107424982, LOC107415604, LOC107423705, LOC107418768, LOC107425181, LOC107427038, LOC107412691, LOC107415390,
LOC107434442, LOC107431857, LOC107429102, LOC107410746, LOC107434676, LOC107413835, LOC107405536, LOC107431795, LOC107411839, LOC107408139, LOC107419404, LOC107405028, LOC107424314, LOC107419352, LOC107409709, LOC107412860, LOC107407851, LOC107431288, LOC107417764, LOC107424154, LOC107434747, LOC107413812, LOC107412439, LOC107404912, LOC107406189,
LOC107434684, LOC107417705, LOC107405580, LOC107412330, LOC107416114, LOC107412207, LOC107432560, LOC107412587, LOC107404705, LOC107403459, LOC107411010, LOC107423686, LOC107416825, LOC107423818, LOC107422956, LOC107426848, LOC107433533, LOC107425560, LOC107403382, LOC107425986, LOC107429493, LOC107421827, LOC107418168, LOC107433303, LOC107417398,
LOC107412656, LOC107412052, LOC107423417, LOC107431254, LOC107421716, LOC107409698, LOC107404315, LOC107423933, LOC107428707, LOC107430470, LOC107432141, LOC107417436, LOC107408087, LOC107424944, LOC107418571, LOC107424582, LOC107404272, LOC107423266, LOC107426612, LOC107418694, LOC107424210, LOC107434448, LOC107414053, LOC107405252, LOC107435269,
LOC107425787, LOC107433408, LOC107428470, LOC107423187, LOC107416037, LOC107412857, LOC107426706, LOC107416069, LOC107419566, LOC107434992, LOC107417272, LOC107431125, LOC107413463, LOC107432235, LOC107429148, LOC107430004, LOC107412765, LOC107409354, LOC107421986, LOC107412692, LOC107426028, LOC107411729, LOC107416740, LOC107426204, LOC107425037,
LOC107407617, LOC107413643, LOC107435212, LOC107414073, LOC107429306, LOC107420227, LOC107433468, LOC107422422, LOC107431240, LOC107417910, LOC107424276, LOC107408603, LOC107407980, LOC107430979, LOC107405288, LOC107422116, LOC107423551, LOC107405679, LOC107435947, LOC107415987, LOC107403619, LOC107408488, LOC107406287, LOC107418845, LOC107415560,
LOC107405400, LOC107407495, LOC107432817, LOC107404496, LOC107422102, LOC107435016, LOC107429383, LOC107426104, TRNAV-UAC, LOC107424172, LOC107424722, LOC107415700, LOC107418193, LOC107405187, LOC107435992, LOC107408921, LOC107412241, LOC107412125, LOC107421608, LOC107403675, LOC107432312, LOC107424148, LOC107427792, LOC107408501, LOC107422135,
LOC107425374, LOC107424410, LOC107426779, LOC107425798, LOC107417749, LOC107404550, LOC107433795, LOC107411155, LOC107424342, LOC107413633, LOC107408920, LOC107412187, LOC107411578, LOC107419412, LOC107418657, LOC107410031, LOC107422934, LOC107418634, LOC107418173, LOC107423280, LOC107424255, LOC107406857, LOC107414476, LOC107412317, LOC107418458,
LOC107405586, LOC107415235, LOC107406636, LOC107427443, LOC107428473, LOC107428123, LOC107420921, LOC107430353, LOC107409402, LOC107427942, LOC107408026, LOC107420047, LOC107431959, LOC107404212, LOC107416293, LOC107412855, LOC107424483, LOC107413752, LOC107410651, LOC107404455, LOC107433252, LOC107418786, LOC107427078, LOC107408802, LOC107415270,
LOC107404194, LOC107406578, LOC107404992, LOC107426964, LOC107411270, LOC107434745, LOC107421993, LOC107433108, LOC107425306, LOC107405204, LOC107417017, LOC107422321, LOC107410718, LOC107433502, LOC107423893, LOC107432692, LOC107417244, LOC107420344, LOC107428250, LOC107421826, LOC107418644, LOC107431549, LOC107431833, LOC107420453, LOC107406664,
LOC107410406, LOC107430849, LOC107411547, LOC107422119, LOC107432996, LOC107410677, LOC107411667, LOC107418548, LOC107424318, LOC107422637, LOC107417571, LOC107416973, LOC107412802, LOC107403349, LOC107427891, LOC107408369, LOC107415153, LOC107434972, LOC107430861, LOC107428678, LOC107403892, LOC107410811, LOC107430079, LOC107409788, LOC107415673,
LOC107422581, LOC107426545, LOC107408573, LOC107427036, LOC107404024, LOC107422879, LOC107410221, LOC107431635, LOC107426319, LOC107409796, LOC107434424, LOC107432279, LOC107410501, LOC107407061, LOC107411876, LOC107405177, LOC107434754, LOC107428234, LOC107413838, LOC107432772, LOC107433525, LOC107414819, LOC107417832, LOC107407085, LOC107411581,
LOC107432776, LOC107404599, LOC107424250, LOC107433318, LOC107428429, LOC107408119, LOC107414952, LOC107412232, LOC107419379, LOC107420685, LOC107428032, LOC107435779, LOC107435038, LOC107422356, LOC107427958, LOC107427109, LOC107432347, LOC107412088, LOC107410683, LOC107407251, LOC107429810, LOC107416082, LOC107428965, LOC107413398, LOC107424780,
LOC107410540, LOC107420237, LOC107419324, LOC107415382, LOC107415155, LOC107429138, LOC107426536, LOC107429684, LOC107416424, LOC107412246, LOC107425774, LOC107407480, LOC107424574, LOC107429292, LOC107409619, LOC107433459, LOC107408696, LOC107405167, LOC107421701, LOC107424492, LOC107407137, LOC107434706, LOC107404872, LOC107427053, LOC107411534,
LOC107431235, LOC107423778, LOC107433351, LOC107406362, LOC107430874, LOC107433319, LOC107434264, LOC107434119, LOC107433352, LOC107432488, LOC107405090, LOC107410867, LOC107422396, LOC107432913, LOC107425368, LOC107403370, LOC107426972, LOC107434678, LOC107412334, LOC107405414, LOC107405628, LOC107429729, LOC107421135, LOC107415624, LOC107424726,
LOC107428115, LOC107425637, LOC107404285, LOC107411210, LOC107412823, LOC107403921, LOC107416632, LOC107419943, LOC107410310, LOC107419333, LOC107423190, LOC107411031, LOC107403333, LOC107428636, LOC107435657, LOC107419406, LOC107418442, LOC107424132, LOC107430020, LOC107421198, LOC107417036, LOC107426452, LOC107435456, LOC107432970, LOC107415820,
LOC107431586, LOC107428056, LOC107434086, LOC107410456, LOC107424122, LOC107420419, LOC107418658, LOC107407179, LOC107427013, LOC107425821, LOC107421786, LOC107420487, LOC107413166, LOC107424252, LOC107426915, LOC107413218, LOC107418667, LOC107430260, LOC107422215, LOC107405809, LOC107432024, LOC107422021, LOC107414041, LOC107416820, LOC107425700,
LOC107415193, LOC107419947, LOC107433297, LOC107417743, LOC107417389, LOC107414906, LOC107431664, LOC107418659, LOC107425270, LOC107430312, LOC107433122, LOC107433782, LOC107419484, LOC107421060, LOC107422200, LOC107435259, LOC107425701, LOC107405138, LOC107435475, LOC107422908, LOC107420630, LOC107404559, LOC107430070, LOC107432850, LOC107403620,
LOC107426811, LOC107420189, LOC107423772, LOC107420708, LOC107404930, LOC107411968, LOC107431974, LOC107427659, LOC107419334, LOC107416337, TRNAS-GCU, LOC107421097, LOC107434460, LOC107411539, LOC107424529, LOC107412290, LOC107425134, LOC107414691, LOC107422414, LOC107432009, LOC107425102, LOC107413614, LOC107428162, LOC107411554, LOC107408055,
LOC107409105, LOC107429689, LOC107424241, LOC107419361, LOC107417109, LOC107422320, LOC107418112, LOC107433921, LOC107406067, LOC107430019, LOC107424783, LOC107433064, LOC107428521, LOC107411470, LOC107424788, LOC107408738, LOC107405668, LOC107403846, LOC107407042, LOC107410544, LOC107426223, LOC107410866, LOC107432483, LOC107410273, LOC107419434,
LOC107403557, LOC107424352, LOC107435587, LOC107417371, LOC107415432, LOC107423308, LOC107408226, LOC107426855, LOC107416442, LOC107420249, LOC107423003, LOC107409252, LOC107426193, LOC107412678, LOC107407430, LOC107414649, LOC107431535, LOC107424878, LOC107427718, LOC107413042, LOC107421989, LOC107411062, LOC107417386, LOC107406019, LOC107419364,
LOC107424595, LOC107412843, LOC107406452, LOC107424638, LOC107406954, LOC107424871, LOC107408686, LOC107403652, LOC107415289, LOC107425030, LOC107420857, LOC107425625, LOC107409231, LOC107431677, LOC107418014, LOC107406597, LOC107425015, LOC107405237, LOC107430532, LOC107426687, LOC107417492, LOC107428383, LOC107408314, LOC107409174, LOC107410625,
LOC107426166, LOC107408552, LOC107421904, LOC107431296, LOC107419795, LOC107420228, LOC107424598, LOC107434110, LOC107428069, LOC107408396, LOC107425592, LOC107432487, LOC107419431, LOC107418342, LOC107429305, LOC107412393, LOC107414413, LOC107418518, LOC107418407, LOC107419828, LOC107419679, LOC107435474, LOC107407853, LOC107405513, LOC107406497,
LOC107416552, LOC107419666, LOC107422662, LOC107429253, LOC107432543, LOC107423413, LOC107434230, LOC107404075, LOC107431692, LOC107404086, LOC107431142, LOC107433309, LOC107409273, LOC107408820, LOC107435503, LOC107412103, LOC107408908, LOC107429792, LOC107423743, LOC107408393, LOC107415213, LOC107405553, LOC107430890, LOC107407150, LOC107403374,
LOC107405283, LOC107403749, LOC107417381, LOC107415878, LOC107410102, LOC107426201, LOC107419934, LOC107418633, LOC107404860, LOC107420436, LOC107414541, LOC107433390, LOC107431195, LOC107404011, LOC107407143, LOC107433675, LOC107419066, LOC107417811, LOC107411204, LOC107411424, LOC107418646, LOC107431616, LOC107405320, LOC107412163, LOC107424669,
LOC107435918, LOC107431085, LOC107404719, LOC107424740, LOC107429678, LOC107412929, LOC107413484, LOC107413117, LOC107413261, LOC107403428, LOC107409028, LOC107411495, LOC107417403, LOC107427932, LOC107434751, LOC107434697, LOC107408140, LOC107405878, LOC107426813, LOC107415223, LOC107413266, LOC107430106, LOC107423570, LOC107405599, LOC107413573,
LOC107412162, LOC107429440, LOC107411306, LOC107404782, LOC107423738, LOC107417569, LOC107435465, LOC107411768, LOC107405137, LOC107426113, LOC107422925, LOC107416134, LOC107421184, LOC107435857, LOC107418823, LOC107404283, LOC107412559, LOC107427037, LOC107404470, LOC107412499, LOC107422395, LOC107433228, LOC107425123, LOC107426819, LOC107413481,
LOC107403243, LOC107411227, LOC107435844, TRNAQ-UUG, LOC107408910, LOC107417871, LOC107417465, LOC107404100, LOC107404326, LOC107416113, LOC107410690, LOC107421343, LOC107417401, LOC107408991, LOC107433893, LOC107416517, LOC107424636, LOC107432241, LOC107435763, LOC107417766, LOC107428552, LOC107421077, LOC107408227, LOC107423129, LOC107431989,
LOC107430369, LOC107413157, LOC107416417, LOC107421804, LOC107422596, LOC107424611, LOC107429630, LOC107431517, LOC107423793, LOC107425295, LOC107419387, LOC107432994, LOC107427959, LOC107417956, LOC107432908, LOC107421882, LOC107420597, LOC107429448, LOC107417134, LOC107425473, LOC107405503, LOC107418334, LOC107419907, LOC107421576, LOC107422182,
LOC107409020, LOC107408165, LOC107431714, LOC107426296, LOC107427868, LOC107435274, LOC107413047, LOC107412322, LOC107420347, LOC107425301, LOC107429686, LOC107434248, LOC107407997, LOC107413937, LOC107432900, LOC107424198, LOC107415701, LOC107406959, LOC107413279, LOC107418624, LOC107432014, LOC107424204, LOC107416194, LOC107435255, LOC107430130,
LOC107427381, LOC107415023, LOC107411334, LOC107426511, LOC107412320, LOC107428157, LOC107408916, LOC107419322, LOC107427415, LOC107424987, LOC107410404, LOC107433818, LOC107412553, LOC107426055, LOC107433748, LOC107422397, LOC107419970, LOC107415031, LOC107414373, LOC107435481, LOC107415932, LOC107416005, LOC107427398, LOC107410893, LOC107407849,
LOC107431510, LOC107426856, LOC107425460, LOC107426669, LOC107435140, LOC107425519, LOC107435839, LOC107410435, LOC107407669, LOC107404869, LOC107423770, LOC107410662, LOC107425945, LOC107408970, LOC107412429, LOC107408959, LOC107418049, LOC107408821, LOC107435222, LOC107429667, TRNAL-AAG, LOC107430276, LOC107421138, LOC107431759, LOC107414510,
LOC107403840, LOC107420091, LOC107403563, LOC107417226, LOC107415019, LOC107431145, LOC107425027, LOC107426141, LOC107425891, LOC107435727, LOC107414659, LOC107419793, LOC107410451, LOC107414961, LOC107420792, LOC107404027, LOC107407859, LOC107404986, LOC107423841, TRNAY-GUA, LOC107425237, LOC107422172, LOC107435965, LOC107421939, LOC107433716,
LOC107419223, LOC107406138, LOC107412654, LOC107429717, TRNAD-GUC, LOC107418024, LOC107408364, LOC107424272, TRNAA-CGC, LOC107427158, LOC107409729, LOC107408413, LOC107420114, LOC107419228, LOC107413314, LOC107415403, LOC107425185, LOC107418706, LOC107418826, LOC107417616, LOC107419177, LOC107431636, LOC107424304, LOC107419197, LOC107415651,
LOC107431854, LOC107422707, LOC107435833, LOC107407828, LOC107429068, LOC107421668, LOC107417666, LOC107428716, LOC107413867, LOC107404208, LOC107422316, LOC107426199, LOC107417901, LOC107430410, LOC107409136, LOC107430755, LOC107408893, LOC107408244, LOC107419821, LOC107431430, LOC107414166, LOC107417608, LOC107420478, LOC107406322, LOC107424221,
LOC107432548, LOC107430972, LOC107422313, LOC107417828, LOC107413914, LOC107427449, LOC107425605, LOC107407860, LOC107418213, LOC107429407, LOC107412568, LOC107428782, LOC107416863, LOC107410403, LOC107433365, LOC107415201, LOC107414152, LOC107424675, LOC107422784, LOC107414083, LOC107404921, LOC107435459, LOC107421721, LOC107425482, LOC107417551,
LOC107435722, LOC107416555, LOC107433256, LOC107413364, LOC107419494, LOC107413288, LOC107420023, LOC107416184, LOC107419263, LOC107409148, LOC107408473, LOC107434584, LOC107410847, LOC107422250, LOC107403983, LOC107417826, LOC107432708, LOC107433833, LOC107423771, LOC107419110, LOC107415898, LOC107405903, LOC107410421, LOC107425312, LOC107413121,
LOC107406004, LOC107419935, LOC107404498, LOC107407301, LOC107432932, LOC107416070, LOC107420798, LOC107409916, LOC107429096, LOC107424676, LOC107420946, LOC107418833, LOC107424648, LOC107406703, LOC107425643, LOC107429413, LOC107429795, LOC107433450, LOC107425282, LOC107404410, LOC107403972, LOC107426020, LOC107408212, LOC107414900, LOC107414638,
LOC107418165, LOC107416248, LOC107416798, LOC107408554, LOC107421601, LOC107403763, LOC107412250, LOC107424073, LOC107424775, LOC107423134
